One subsystem of Gut microbiome atlas model msp_0056, a genome-scale metabolic model of unclassified Lachnoclostridium (metagenomic species pangenome msp_0056): 170 reactions.
The model file names no subsystems; reactions are grouped by the subsystem or pathway that their identifiers have in BiGG, VMH, KEGG or MetaCyc, so a group may be only a fragment of its pathway.

reaction | equation | compartment | EC | gene rule | PMID
t_Cl | Cl- [boundary] <-> Cl- [cytosol] | several | - | - | -
t_Sulfate | Sulfate [boundary] <-> Sulfate [cytosol] | several | - | - | -
t_Cu2+ | Cu2+ [boundary] <-> Cu2+ [cytosol] | several | - | - | -
t_Mg | Mg [boundary] <-> Mg [cytosol] | several | - | - | -
t_Ca2+ | Ca2+ [boundary] <-> Ca2+ [cytosol] | several | - | - | -
t_NH3 | NH3 [boundary] <-> NH3 [cytosol] | several | - | - | -
t_H2O | H2O [boundary] <-> H2O [cytosol] | several | - | - | -
t_Biomass | Biomass [boundary] <-> Biomass [cytosol] | several | - | - | -
t_Butyrate | Butyrate [boundary] <-> Butyrate [cytosol] | several | - | - | -
t_D-Lactate | D-Lactate [boundary] <-> D-Lactate [cytosol] | several | - | - | -
t_Ethanol | Ethanol [boundary] <-> Ethanol [cytosol] | several | - | - | -
t_Formate | Formate [boundary] <-> Formate [cytosol] | several | - | - | -
t_H2 | H2 [boundary] <-> H2 [cytosol] | several | - | - | -
t_L-Lactate | L-Lactate [boundary] <-> L-Lactate [cytosol] | several | - | - | -
t_Nitrite | Nitrite [boundary] <-> Nitrite [cytosol] | several | - | - | -
t_Phosphate | Phosphate [boundary] <-> Phosphate [cytosol] | several | - | - | -
t_Propionate | Propionate [boundary] <-> Propionate [cytosol] | several | - | - | -
t_O2 | O2 [boundary] <-> O2 [cytosol] | several | - | - | -
t_D-Glucose | D-Glucose [boundary] <-> D-Glucose [cytosol] | several | - | - | -
t_CO2 | CO2 [boundary] <-> CO2 [cytosol] | several | - | - | -
t_Acetate | Acetate [boundary] <-> Acetate [cytosol] | several | - | - | -
t_Succinate | Succinate [boundary] <-> Succinate [cytosol] | several | - | - | -
t_(S,S)-2,3-Butanediol | (S,S)-2,3-Butanediol [boundary] <-> (S,S)-2,3-Butanediol [cytosol] | several | - | - | -
t_BDOH | BDOH [boundary] <-> BDOH [cytosol] | several | - | - | -
t_H2S | H2S [boundary] <-> H2S [cytosol] | several | - | - | -
t_Fe2 | Fe2+ [boundary] <-> Fe2+ [cytosol] | several | - | - | -
t_fe3 | fe3 [boundary] <-> fe3 [cytosol] | several | - | - | -
t_Acetaldehyde | Acetaldehyde [boundary] <-> Acetaldehyde [cytosol] | several | - | - | -
t_Adenosine | Adenosine [boundary] <-> Adenosine [cytosol] | several | - | - | -
t_Allantoin | Allantoin [boundary] <-> Allantoin [cytosol] | several | - | - | -
t_AMP | AMP [boundary] <-> AMP [cytosol] | several | - | - | -
t_Amylotriose | Amylotriose [boundary] <-> Amylotriose [cytosol] | several | - | - | -
t_BIOT | BIOT [boundary] <-> BIOT [cytosol] | several | - | - | -
t_Choline | Choline [boundary] <-> Choline [cytosol] | several | - | - | -
t_Cytidine | Cytidine [boundary] <-> Cytidine [cytosol] | several | - | - | -
t_Cytosine | Cytosine [boundary] <-> Cytosine [cytosol] | several | - | - | -
t_DAlanine | D-Alanine [boundary] <-> D-Alanine [cytosol] | several | - | - | -
t_Deoxyadenosine | Deoxyadenosine [boundary] <-> Deoxyadenosine [cytosol] | several | - | - | -
t_Deoxycytidine | Deoxycytidine [boundary] <-> Deoxycytidine [cytosol] | several | - | - | -
t_Deoxyguanosine | Deoxyguanosine [boundary] <-> Deoxyguanosine [cytosol] | several | - | - | -
t_Deoxyinosine | Deoxyinosine [boundary] <-> Deoxyinosine [cytosol] | several | - | - | -
t_Deoxyuridine | Deoxyuridine [boundary] <-> Deoxyuridine [cytosol] | several | - | - | -
t_DRibose | D-Ribose [boundary] <-> D-Ribose [cytosol] | several | - | - | -
t_DSerine | D-Serine [boundary] <-> D-Serine [cytosol] | several | - | - | -
t_GLUM | GLUM [boundary] <-> GLUM [cytosol] | several | - | - | -
t_Glycerol | Glycerol [boundary] <-> Glycerol [cytosol] | several | - | - | -
t_GSH | GSH [boundary] <-> GSH [cytosol] | several | - | - | -
t_Guanine | Guanine [boundary] <-> Guanine [cytosol] | several | - | - | -
t_H2S2O3 | H2S2O3 [boundary] <-> H2S2O3 [cytosol] | several | - | - | -
t_Heme | Heme [boundary] <-> Heme [cytosol] | several | - | - | -
t_Homocysteine | Homocysteine [boundary] <-> Homocysteine [cytosol] | several | - | - | -
t_HYXN | HYXN [boundary] <-> HYXN [cytosol] | several | - | - | -
t_Inosine | Inosine [boundary] <-> Inosine [cytosol] | several | - | - | -
t_LACT | LACT [boundary] <-> LACT [cytosol] | several | - | - | -
t_LAlanine | L-Alanine [boundary] <-> L-Alanine [cytosol] | several | - | - | -
t_LArabinose | L-Arabinose [boundary] <-> L-Arabinose [cytosol] | several | - | - | -
t_LArginine | L-Arginine [boundary] <-> L-Arginine [cytosol] | several | - | - | -
t_LAsparagine | L-Asparagine [boundary] <-> L-Asparagine [cytosol] | several | - | - | -
t_LAspartate | L-Aspartate [boundary] <-> L-Aspartate [cytosol] | several | - | - | -
t_LCysteine | L-Cysteine [boundary] <-> L-Cysteine [cytosol] | several | - | - | -
t_LGlutamate | L-Glutamate [boundary] <-> L-Glutamate [cytosol] | several | - | - | -
t_LGlutamine | L-Glutamine [boundary] <-> L-Glutamine [cytosol] | several | - | - | -
t_LHistidine | L-Histidine [boundary] <-> L-Histidine [cytosol] | several | - | - | -
t_LInositol | L-Inositol [boundary] <-> L-Inositol [cytosol] | several | - | - | -
t_LIsoleucine | L-Isoleucine [boundary] <-> L-Isoleucine [cytosol] | several | - | - | -
t_LLeucine | L-Leucine [boundary] <-> L-Leucine [cytosol] | several | - | - | -
t_LLysine | L-Lysine [boundary] <-> L-Lysine [cytosol] | several | - | - | -
t_LMethionine | L-Methionine [boundary] <-> L-Methionine [cytosol] | several | - | - | -
t_LPhenylalanine | L-Phenylalanine [boundary] <-> L-Phenylalanine [cytosol] | several | - | - | -
t_LThreonine | L-Threonine [boundary] <-> L-Threonine [cytosol] | several | - | - | -
t_LTryptophan | L-Tryptophan [boundary] <-> L-Tryptophan [cytosol] | several | - | - | -
t_LTyrosine | L-Tyrosine [boundary] <-> L-Tyrosine [cytosol] | several | - | - | -
t_LValine | L-Valine [boundary] <-> L-Valine [cytosol] | several | - | - | -
t_Maltose | Maltose [boundary] <-> Maltose [cytosol] | several | - | - | -
t_Niacin | Niacin [boundary] <-> Niacin [cytosol] | several | - | - | -
t_Ornithine | Ornithine [boundary] <-> Ornithine [cytosol] | several | - | - | -
t_PPi | PPi [boundary] <-> PPi [cytosol] | several | - | - | -
t_Pyridoxol | Pyridoxol [boundary] <-> Pyridoxol [cytosol] | several | - | - | -
t_XAN | XAN [boundary] <-> XAN [cytosol] | several | - | - | -
t_(R)3Hydroxybutanoate | (R)-3-Hydroxybutanoate [boundary] <-> (R)-3-Hydroxybutanoate [cytosol] | several | - | - | -
t_1,3Propanediol | 1,3-Propanediol [boundary] <-> 1,3-Propanediol [cytosol] | several | - | - | -
t_5Deoxyadenosine | 5'-Deoxyadenosine [boundary] <-> 5'-Deoxyadenosine [cytosol] | several | - | - | -
t_Acetoacetate | Acetoacetate [boundary] <-> Acetoacetate [cytosol] | several | - | - | -
t_BET | BET [boundary] <-> BET [cytosol] | several | - | - | -
t_Calomide | Calomide [boundary] <-> Calomide [cytosol] | several | - | - | -
t_Carnosine | Carnosine [boundary] <-> Carnosine [cytosol] | several | - | - | -
t_Cbl | Cbl [boundary] <-> Cbl [cytosol] | several | - | - | -
t_Citrate | Citrate [boundary] <-> Citrate [cytosol] | several | - | - | -
t_CysGly | Cys-Gly [boundary] <-> Cys-Gly [cytosol] | several | - | - | -
t_Glycine | Glycine [boundary] <-> Glycine [cytosol] | several | - | - | -
t_Glycolaldehyde | Glycolaldehyde [boundary] <-> Glycolaldehyde [cytosol] | several | - | - | -
t_LProline | L-Proline [boundary] <-> L-Proline [cytosol] | several | - | - | -
t_Maltohexaose | Maltohexaose [boundary] <-> Maltohexaose [cytosol] | several | - | - | -
t_Methanol | Methanol [boundary] <-> Methanol [cytosol] | several | - | - | -
t_NAcetylDglucosamine | N-Acetyl-D-glucosamine [boundary] <-> N-Acetyl-D-glucosamine [cytosol] | several | - | - | -
t_PM | PM [boundary] <-> PM [cytosol] | several | - | - | -
t_Putrescine | Putrescine [boundary] <-> Putrescine [cytosol] | several | - | - | -
t_Pyridoxal | Pyridoxal [boundary] <-> Pyridoxal [cytosol] | several | - | - | -
t_Riboflavin | Riboflavin [boundary] <-> Riboflavin [cytosol] | several | - | - | -
t_Salicin | Salicin [boundary] <-> Salicin [cytosol] | several | - | - | -
t_Sorbitol | Sorbitol [boundary] <-> Sorbitol [cytosol] | several | - | - | -
t_Spermidine | Spermidine [boundary] <-> Spermidine [cytosol] | several | - | - | -
t_Sucrose | Sucrose [boundary] <-> Sucrose [cytosol] | several | - | - | -
t_Taurine | Taurine [boundary] <-> Taurine [cytosol] | several | - | - | -
t_Thiamin | Thiamin [boundary] <-> Thiamin [cytosol] | several | - | - | -
t_Thymidine | Thymidine [boundary] <-> Thymidine [cytosol] | several | - | - | -
t_Thyminose | Thyminose [boundary] <-> Thyminose [cytosol] | several | - | - | -
t_TRHL | TRHL [boundary] <-> TRHL [cytosol] | several | - | - | -
t_Uracil | Uracil [boundary] <-> Uracil [cytosol] | several | - | - | -
t_Uridine | Uridine [boundary] <-> Uridine [cytosol] | several | - | - | -
t_Ursin | Ursin [boundary] <-> Ursin [cytosol] | several | - | - | -
t_Mn2+ | Mn2+ [boundary] <-> Mn2+ [cytosol] | several | - | - | -
t_Formaldehyde | Formaldehyde [boundary] <-> Formaldehyde [cytosol] | several | - | - | -
t_Fumarate | Fumarate [boundary] <-> Fumarate [cytosol] | several | - | - | -
t_Oxidized glutathione | Oxidized glutathione [boundary] <-> Oxidized glutathione [cytosol] | several | - | - | -
t_Adenine | Adenine [boundary] <-> Adenine [cytosol] | several | - | - | -
t_Nicotinamide | Nicotinamide [boundary] <-> Nicotinamide [cytosol] | several | - | - | -
t_4-Hydroxybenzoate | 4-Hydroxybenzoate [boundary] <-> 4-Hydroxybenzoate [cytosol] | several | - | - | -
t_Co2+ | Co2+ [boundary] <-> Co2+ [cytosol] | several | - | - | -
t_D-Arabinose | D-Arabinose [boundary] <-> D-Arabinose [cytosol] | several | - | - | -
t_D-Glutamate | D-Glutamate [boundary] <-> D-Glutamate [cytosol] | several | - | - | -
t_Nitrate | Nitrate [boundary] <-> Nitrate [cytosol] | several | - | - | -
t_Chorismate | Chorismate [boundary] <-> Chorismate [cytosol] | several | - | - | -
t_Folate | Folate [boundary] <-> Folate [cytosol] | several | - | - | -
t_N-Acetyl-D-mannosamine | N-Acetyl-D-mannosamine [boundary] <-> N-Acetyl-D-mannosamine [cytosol] | several | - | - | -
t_Siroheme | Siroheme [boundary] <-> Siroheme [cytosol] | several | - | - | -
t_Menaquinone 7 | Menaquinone 7 [boundary] <-> Menaquinone 7 [cytosol] | several | - | - | -
NADH dehydrogenase (menaquinone-7 & 4 protons) | NADH [cytosol] + 5 H+ [cytosol] + Menaquinone 7 [cytosol] -> NAD [cytosol] + mql7 [cytosol] + 4 H+ [extracellularC] | several | 1.6.5.3 | - | -
NADH dehydrogenase (Menaquinone 7 & 2 protons) | NADH [cytosol] + 3 H+ [cytosol] + Menaquinone 7 [cytosol] -> NAD [cytosol] + mql7 [cytosol] + 2 H+ [extracellularC] | several | - | - | -
t_2-Demethylmenaquinone 8 | 2-Demethylmenaquinone 8 [boundary] <-> 2-Demethylmenaquinone 8 [cytosol] | several | - | - | -
NADH dehydrogenase (demethylmenaquinone-8 & 3 protons) (periplasm) | NADH [cytosol] + 2-Demethylmenaquinone 8 [cytosol] + H+ [extracellularC] -> NAD [cytosol] + 2-Demethylmenaquinol 8 [cytosol] | several | 1.6.5.3 | - | -
NADH dehydrogenase (demethylmenaquinone-8 & 2.8 protons) | NADH [cytosol] + 3.8 H+ [cytosol] + 2-Demethylmenaquinone 8 [cytosol] -> NAD [cytosol] + 2-Demethylmenaquinol 8 [cytosol] + 2.8 H+ [extracellularC] | several | 1.6.5.3 | - | -
t_Menaquinone 8 | Menaquinone 8 [boundary] <-> Menaquinone 8 [cytosol] | several | - | - | -
NADH dehydrogenase (menaquinone-8 & 3 protons) (periplasm) | NADH [cytosol] + 4 H+ [cytosol] + Menaquinone 8 [cytosol] -> NAD [cytosol] + Menaquinol 8 [cytosol] + 3 H+ [extracellularC] | several | 1.6.5.3 | - | -
NADH dehydrogenase (menaquinone-8 & 2 protons) | NADH [cytosol] + 3 H+ [cytosol] + Menaquinone 8 [cytosol] -> NAD [cytosol] + Menaquinol 8 [cytosol] + 2 H+ [extracellularC] | several | 1.6.5.3 | - | -
t_Ubiquinone-8 | Ubiquinone-8 [boundary] <-> Ubiquinone-8 [cytosol] | several | - | - | -
t_2-Oxobutyrate | 2-Oxobutyrate [boundary] <-> 2-Oxobutyrate [cytosol] | several | - | - | -
t_3MOP | 3MOP [boundary] <-> 3MOP [cytosol] | several | - | - | -
t_Neu5Ac | Neu5Ac [boundary] <-> Neu5Ac [cytosol] | several | - | - | -
t_Glycerol-3-phosphate | Glycerol-3-phosphate [boundary] <-> Glycerol-3-phosphate [cytosol] | several | - | - | -
t_H+ | H+ [boundary] <-> H+ [cytosol] | several | - | - | -
t_indol | indol [boundary] <-> indol [cytosol] | several | - | - | -
t_Nicotinamide ribonucleotide | Nicotinamide ribonucleotide [boundary] <-> Nicotinamide ribonucleotide [cytosol] | several | - | - | -
t_PAN | PAN [boundary] <-> PAN [cytosol] | several | - | - | -
t_Pyridoxal phosphate | Pyridoxal phosphate [boundary] <-> Pyridoxal phosphate [cytosol] | several | - | - | -
t_Zn2+ | Zn2+ [boundary] <-> Zn2+ [cytosol] | several | - | - | -
t_1,2-Diacyl-sn-glycerol dioctadecanoyl | 1,2-Diacyl-sn-glycerol dioctadecanoyl [boundary] <-> 1,2-Diacyl-sn-glycerol dioctadecanoyl [cytosol] | several | - | - | -
t_meso-2,6-Diaminopimelate | meso-2,6-Diaminopimelate [boundary] <-> meso-2,6-Diaminopimelate [cytosol] | several | - | - | -
t_L-Serine | L-Serine [boundary] <-> L-Serine [cytosol] | several | - | - | -
t_D-Fructose | D-Fructose [boundary] <-> D-Fructose [cytosol] | several | - | - | -
t_D-Mannose | D-Mannose [boundary] <-> D-Mannose [cytosol] | several | - | - | -
t_Oxalate | Oxalate [boundary] <-> Oxalate [cytosol] | several | - | - | -
t_D-Mannitol | D-Mannitol [boundary] <-> D-Mannitol [cytosol] | several | - | - | -
t_beta D-Galactose | beta D-Galactose [boundary] <-> beta D-Galactose [cytosol] | several | - | - | -
t_L-Fucose | L-Fucose [boundary] <-> L-Fucose [cytosol] | several | - | - | -
t_Arabinan | Arabinan [boundary] <-> Arabinan [cytosol] | several | - | - | -
t_Starch | Starch [boundary] <-> Starch [cytosol] | several | - | - | -
t_octanoate | octanoate [boundary] <-> octanoate [cytosol] | several | - | - | -
t_Melibiose | Melibiose [boundary] <-> Melibiose [cytosol] | several | - | - | -
t_Amylose | Amylose [boundary] <-> Amylose [cytosol] | several | - | - | -
t_Raffinose_Melitose | Melitose [boundary] <-> Melitose [cytosol] | several | - | - | -
t_Isovaleric_acid | Isovaleric acid [boundary] <-> Isovaleric acid [cytosol] | several | - | - | -
t_H2O2 | H2O2 [boundary] <-> H2O2 [cytosol] | several | - | - | -
NADH dehydrogenase (ubiquinone-8 & 3 protons) (periplasm) | NADH [cytosol] + 4 H+ [cytosol] + Ubiquinone-8 [cytosol] -> NAD [cytosol] + Ubiquinol-8 [cytosol] + 3 H+ [extracellularC] | several | 1.6.5.3 | - | -
NADH:ubiquinone oxidoreductase | QH2 [cytosol] -> Q [cytosol] + 2 H+ [extracellularC] | several | 1.6.5.3, 1.6.99.3 | - | -
NADH dehydrogenase (ubiquinone-8 & 4 protons) | NADH [cytosol] + 5 H+ [cytosol] + Ubiquinone-8 [cytosol] -> NAD [cytosol] + Ubiquinol-8 [cytosol] + 4 H+ [extracellularC] | several | 1.6.5.3 | - | -
NADH dehydrogenase (methylmenaquinone-7 & 4 protons) | NADH [cytosol] + 5 H+ [cytosol] + methylmenaquinone 7 [cytosol] -> NAD [cytosol] + methymenaquinol 7 [cytosol] + 4 H+ [extracellularC] | several | 1.6.5.3 | - | -
NADH dehydrogenase (ubiquinone-8 & 3.5 protons) | NADH [cytosol] + 4.5 H+ [cytosol] + Ubiquinone-8 [cytosol] -> NAD [cytosol] + Ubiquinol-8 [cytosol] + 3.5 H+ [extracellularC] | several | 1.6.5.3 | - | -
t_Sulfite | Sulfite [boundary] <-> Sulfite [cytosol] | several | - | - | -
t_Nitrogen | N2 [boundary] <-> N2 [cytosol] | several | - | - | -

Subsystem: Transport